# Protein modification > cysteine disulfide formation > endoplasmic reticulum

Organism: Triticum aestivum
Source: MapMan bin assignment (PLAZA 5.0)

Protein modification > cysteine disulfide formation > endoplasmic reticulum > thiol-disulfide oxidoreductase (ERO) (3):
- LOC123091009 (endoplasmic reticulum oxidoreductin-1)
- LOC123096018 (endoplasmic reticulum oxidoreductin-1)
- TraesCS4A03G0658200

Protein modification > cysteine disulfide formation > endoplasmic reticulum > protein disulfide isomerase (PDI-M) (3):
LOC100859935, LOC123103935, LOC123121705

Protein modification > cysteine disulfide formation > endoplasmic reticulum > protein disulfide isomerase (PDI-B) (6):
- LOC100682435 (protein disulfide isomerase-like 5-3)
- LOC100682510 (protein disulfide isomerase-like 5-2)
- LOC123053335 (protein disulfide isomerase-like 5-2)
- LOC123137571 (protein disulfide isomerase-like 5-3)
- LOC123144905 (protein disulfide isomerase-like 5-3)
- LOC123189238 (protein disulfide isomerase-like 5-2)

Protein modification > cysteine disulfide formation > endoplasmic reticulum > protein disulfide isomerase (PDI-L) (14):
- LOC100037546 (protein disulfide-isomerase-like)
- LOC100682509 (protein disulfide isomerase-like 1-4)
- LOC100682524 (protein disulfide isomerase-like 1-5)
- LOC123045507 (protein disulfide isomerase-like 1-2)
- LOC123053360 (protein disulfide isomerase-like 1-2)
- LOC123072438 (protein disulfide isomerase-like 1-4)
- LOC123131554 (protein disulfide isomerase-like 1-4)
- LOC123131559 (protein disulfide isomerase-like 1-4)
- LOC123133053 (protein disulfide isomerase-like 1-4)
- LOC123142901 (protein disulfide isomerase-like 1-4)
- LOC123157858 (protein disulfide isomerase-like 1-5)
- LOC123166239 (protein disulfide isomerase-like 1-5)
- LOC123189263 (protein disulfide isomerase-like 1-2)
- LOC542858 (protein disulfide-isomerase-like)

Protein modification > cysteine disulfide formation > endoplasmic reticulum > protein disulfide isomerase (PDI-A) (9):
LOC123191861 LOC123103935 LOC123113502 LOC123085553 LOC123121705 LOC100859935 LOC123092490 LOC123097804 LOC100682434

Protein modification > cysteine disulfide formation > endoplasmic reticulum > protein disulfide isomerase (PDI-S) (3):
LOC123113502, LOC100682434, LOC123191861

Identifier: 18.12.1
Parent bin: Protein modification > cysteine disulfide formation
Child terms with annotated genes: Protein modification > cysteine disulfide formation > endoplasmic reticulum > thiol-disulfide oxidoreductase (ERO) (3); Protein modification > cysteine disulfide formation > endoplasmic reticulum > protein disulfide isomerase (PDI-M) (3); Protein modification > cysteine disulfide formation > endoplasmic reticulum > protein disulfide isomerase (PDI-B) (6); Protein modification > cysteine disulfide formation > endoplasmic reticulum > protein disulfide isomerase (PDI-L) (14); Protein modification > cysteine disulfide formation > endoplasmic reticulum > protein disulfide isomerase (PDI-A) (9); Protein modification > cysteine disulfide formation > endoplasmic reticulum > protein disulfide isomerase (PDI-S) (3)
